Pathway: Exopolysaccharide biosynthesis - Bordetella bronchialis
KEGG pathway bbro00543
Organism: Bordetella bronchialis (Prokaryotes > Bacteria > Betaproteobacteria > Bordetella)
Derived from the reference map by orthology, which does not show that the pathway is active here.
Class: Metabolism > Glycan biosynthesis and metabolism

Genes:
* BAU06_07570: serine acetyltransferase [K00640; EC 2.3.1.30]
* BAU06_12810: hypothetical protein [K19294]
